A KEGG organism pathway
Organism: Iamia sp. SCSIO 61187 (Prokaryotes > Bacteria > Actinomycetota > Iamia)
Genes are placed on KEGG's reference pathway by orthology. The organism may not use every step.

Reaction sequence 1:
(1) Propanoyl-CoA => (S)-Methylmalonyl-CoA. ATP + Propanoyl-CoA + HCO3- <=> ADP + Orthophosphate + (S)-Methylmalonyl-CoA (R01859, EC 6.4.1.3). Catalysed by acetyl-CoA/propionyl-CoA/long-chain acyl-CoA carboxylase, biotin carboxylase, biotin carboxyl carrier protein: HC251_08275.
(2) (S)-Methylmalonyl-CoA <=> (R)-Methylmalonyl-CoA. (R)-Methylmalonyl-CoA <=> (S)-Methylmalonyl-CoA (R02765, EC 5.1.99.1). Catalysed by methylmalonyl-CoA/ethylmalonyl-CoA epimerase: mce (HC251_09965), mce (HC251_22960).
(3) (R)-Methylmalonyl-CoA <=> Succinyl-CoA (R00833, EC 5.4.99.2). Catalysed by methylmalonyl-CoA mutase: scpA (HC251_08045).

Further reactions:
  Propenoyl-CoA <=> 3-Hydroxypropionyl-CoA. 3-Hydroxypropionyl-CoA <=> Propenoyl-CoA + H2O (R03045, EC 4.2.1.17). Catalysed by enoyl-CoA hydratase: HC251_03225, HC251_06340.
  3-Oxopropanoate => Acetyl-CoA. 3-Oxopropanoate + CoA + NAD+ <=> Acetyl-CoA + CO2 + NADH + H+ (R00705, EC 1.2.1.18, 1.2.1.27). Catalysed by malonate-semialdehyde dehydrogenase (acetylating) / methylmalonate-semialdehyde dehydrogenase: HC251_06910.
  3-Oxopropanoate => Acetyl-CoA. 3-Oxopropanoate + CoA + NADP+ <=> Acetyl-CoA + CO2 + NADPH + H+ (R00706, EC 1.2.1.18). Catalysed by malonate-semialdehyde dehydrogenase (acetylating) / methylmalonate-semialdehyde dehydrogenase: HC251_06910.
  (Z)-But-2-ene-1,2,3-tricarboxylate <=> (2S,3R)-3-Hydroxybutane-1,2,3-tricarboxylate. (2S,3R)-3-Hydroxybutane-1,2,3-tricarboxylate <=> (Z)-But-2-ene-1,2,3-tricarboxylate + H2O (R04425, EC 4.2.1.99). Catalysed by aconitate hydratase A / 2-methylisocitrate dehydratase: acnA (HC251_08330).
  Propanoyl-CoA <=> Propionyladenylate. Propionyladenylate + CoA <=> AMP + Propanoyl-CoA (R00926, EC 6.2.1.1). Catalysed by acetyl-CoA synthetase: acsA (HC251_14580), acs (HC251_21760).
  Propionyladenylate <=> Propanoate. ATP + Propanoate <=> Diphosphate + Propionyladenylate (R01354, EC 6.2.1.1). Catalysed by acetyl-CoA synthetase: acsA, acs.
  Thiamin diphosphate + 2-Oxobutanoate => 2-(alpha-Hydroxypropyl)thiamine diphosphate. 2-Oxobutanoate + Thiamin diphosphate <=> 2-(alpha-Hydroxypropyl)thiamine diphosphate + CO2 (R10996, EC 1.2.4.4). Catalysed by 2-oxoisovalerate dehydrogenase E1 component: HC251_23175.
  2-(alpha-Hydroxypropyl)thiamine diphosphate + Enzyme N6-(lipoyl)lysine <=> Enzyme N6-(S-propyldihydrolipoyl)lysine + Thiamin diphosphate (R10997, EC 1.2.4.4). Catalysed by 2-oxoisovalerate dehydrogenase E1 component: HC251_23175.
  Enzyme N6-(S-propyldihydrolipoyl)lysine => Enzyme N6-(dihydrolipoyl)lysine + Propanoyl-CoA. Propanoyl-CoA + Enzyme N6-(dihydrolipoyl)lysine <=> CoA + Enzyme N6-(S-propyldihydrolipoyl)lysine (R10998, EC 2.3.1.168). Catalysed by 2-oxoisovalerate dehydrogenase E2 component (dihydrolipoyl transacylase): HC251_07730.
  Enzyme N6-(dihydrolipoyl)lysine => Enzyme N6-(lipoyl)lysine. Enzyme N6-(dihydrolipoyl)lysine + NAD+ <=> Enzyme N6-(lipoyl)lysine + NADH + H+ (R07618, EC 1.8.1.4). Catalysed by dihydrolipoyl dehydrogenase: lpdA (HC251_07725), lpdA (HC251_19285), lpdA (HC251_25055).
  beta-Alanine <=> 3-Oxopropanoate. beta-Alanine + 2-Oxoglutarate <=> 3-Oxopropanoate + L-Glutamate (R00908, EC 2.6.1.19). Catalysed by 4-aminobutyrate aminotransferase / (S)-3-amino-2-methylpropionate transaminase / 5-aminovalerate transaminase: gabT (HC251_15595).
  Acetyl-CoA => Malonyl-CoA. ATP + Acetyl-CoA + HCO3- <=> ADP + Orthophosphate + Malonyl-CoA (R00742, EC 6.4.1.2). Catalysed by acetyl-CoA/propionyl-CoA/long-chain acyl-CoA carboxylase, biotin carboxylase, biotin carboxyl carrier protein: HC251_08275.
  (S)-Methylmalonate semialdehyde => Propanoyl-CoA. (S)-Methylmalonate semialdehyde + CoA + NAD+ <=> Propanoyl-CoA + CO2 + NADH + H+ (R00935, EC 1.2.1.27). Catalysed by malonate-semialdehyde dehydrogenase (acetylating) / methylmalonate-semialdehyde dehydrogenase: HC251_06910.
  Succinate <=> Succinyl-CoA. ATP + Succinate + CoA <=> ADP + Orthophosphate + Succinyl-CoA (R00405, EC 6.2.1.5). Catalysed by succinyl-CoA synthetase alpha subunit: sucD (HC251_01725); succinyl-CoA synthetase beta subunit: sucC (HC251_01720).

The pathway described above: Propanoate metabolism - Iamia sp. SCSIO 61187
KEGG pathway iam00640
Class: Metabolism > Carbohydrate metabolism
